Siroheme biosynthesis in Providencia sneebia DSM 19967

Class: Porphyrin-containing compound metabolism. Proteins placed by automatic annotation (unreviewed entries).

Sub-pathway: precorrin-2 from uroporphyrinogen III
Step 1 of 1: uroporphyrinogen-III C-methyltransferase (EC 2.1.1.107); precorrin-2 dehydrogenase (EC 1.3.1.76); sirohydrochlorin ferrochelatase (EC 4.99.1.4). Genes: cysG (OO7_14168, K8WCT8)
  uroporphyrinogen III + 2 S-adenosyl-L-methionine = precorrin-2 + 2 S-adenosyl-L-homocysteine + H(+) [RHEA:32459]
  precorrin-2 + NAD(+) = sirohydrochlorin + NADH + 2 H(+) [RHEA:15613]
  siroheme + 2 H(+) = sirohydrochlorin + Fe(2+) [RHEA:24360]
